Tyrosine metabolism - Miscanthus floridulus
KEGG pathway mflo00350
Organism: Miscanthus floridulus (Eukaryotes > Plants > Monocots > Grass family)
The steps and any description are KEGG's general ones. This genome's genes are matched to them by orthology.
Class: Metabolism > Amino acid metabolism

[Tyrosine degradation, tyrosine => homogentisate (module M00044, complete in this genome)]
1) L-Tyrosine <=> 3-(4-Hydroxyphenyl)pyruvate. L-Tyrosine + 2-Oxoglutarate <=> 3-(4-Hydroxyphenyl)pyruvate + L-Glutamate (R00734, EC 2.6.1.1, 2.6.1.5, 2.6.1.9). Catalysed by aspartate aminotransferase, chloroplastic: 136464713, 136478271; tyrosine aminotransferase: 136454772, 136482254, 136484153, 136484309, 136485218, 136485557, 136486179, 136490086; histidinol-phosphate aminotransferase: 136467598, 136477966; aspartate aminotransferase, cytoplasmic: 136453027, 136453286, 136456585, 136456593; aspartate aminotransferase, mitochondrial: 136463056, 136463149, 136471518, 136476136; bifunctional aspartate aminotransferase and glutamate/aspartate-prephenate aminotransferase: 136450814, 136512366.
2) 3-(4-Hydroxyphenyl)pyruvate => Homogentisate. 3-(4-Hydroxyphenyl)pyruvate + Oxygen <=> Homogentisate + CO2 (R02521, EC 1.13.11.27). Catalysed by 4-hydroxyphenylpyruvate dioxygenase: 136475798, 136532171, 136543708, 136543711, 136543712, 136543713, 136543752, 136543753.
3) Homogentisate => 4-Maleylacetoacetate. Homogentisate + Oxygen <=> 4-Maleylacetoacetate (R02519, EC 1.13.11.5). Catalysed by homogentisate 1,2-dioxygenase: 136527218, 136534987.
4) 4-Maleylacetoacetate <=> 4-Fumarylacetoacetate (R03181, EC 5.2.1.2). Catalysed by maleylacetoacetate isomerase: 136467164, 136467165, 136467182, 136470085, 136481739, 136481778, 136484711, 136484853, 136484854, 136484856, 136504728, 136504876, 136505001, 136505398, 136507995, 136508161, 136533287.
5) 4-Fumarylacetoacetate => Acetoacetate + Fumarate. Acetoacetate + Fumarate <=> 4-Fumarylacetoacetate + H2O (R01364, EC 3.7.1.2). Catalysed by fumarylacetoacetase: 136466793, 136466798, 136475975.

[Further reactions]
3,4-Dihydroxy-L-phenylalanine => Dopamine. 3,4-Dihydroxy-L-phenylalanine <=> Dopamine + CO2 (R02080, EC 4.1.1.28). Catalysed by aromatic-L-amino-acid/L-tryptophan decarboxylase: 136454465, 136454468, 136472271, 136472329, 136472331, 136472332, 136472333, 136472335, 136480633, 136480655, 136481126, 136482861, 136483131, 136489473, 136489494, 136501529, 136501733, 136501827, 136502034, 136532582, 136541697.
L-Tyrosine => 3,4-Dihydroxy-L-phenylalanine. Oxygen + 2 L-Tyrosine <=> 2 3,4-Dihydroxy-L-phenylalanine (R00031, EC 1.10.3.1). Catalysed by polyphenol oxidase: 136453383, 136459190, 136471986, 136471991, 136471993, 136498406.
3,4-Dihydroxy-L-phenylalanine => Dopaquinone. Oxygen + 2 3,4-Dihydroxy-L-phenylalanine <=> 2 Dopaquinone + 2 H2O (R00045, EC 1.10.3.1). Catalysed by polyphenol oxidase: 136453383, 136459190, 136471986, 136471991, 136471993, 136498406.
L-Tyrosine => Tyramine. L-Tyrosine <=> Tyramine + CO2 (R00736, EC 4.1.1.28). Catalysed by aromatic-L-amino-acid/L-tryptophan decarboxylase: 136454465, 136454468, 136472271, 136472329, 136472331, 136472332, 136472333, 136472335, 136480633, 136480655, 136481126, 136482861, 136483131, 136489473, 136489494, 136501529, 136501733, 136501827, 136502034, 136532582, 136541697.
Tyramine => 4-Hydroxyphenylacetaldehyde. Tyramine + H2O + Oxygen <=> 4-Hydroxyphenylacetaldehyde + Ammonia + Hydrogen peroxide (R02382, EC 1.4.3.21). Catalysed by primary-amine oxidase: 136467701, 136467711, 136490781, 136490787, 136494585, 136496779, 136542488, 136544464, 136547098.
3-Fumarylpyruvate => Pyruvate + Fumarate. 3-Fumarylpyruvate + H2O <=> Fumarate + Pyruvate (R01085, EC 3.7.1.5). Catalysed by acylpyruvate hydrolase: 136455375, 136480749, 136481499, 136513948, 136520173, 136534865, 136537546, 136540764, 136551610.
L-Tyrosine => Dopaquinone. 3,4-Dihydroxy-L-phenylalanine + L-Tyrosine + Oxygen <=> Dopaquinone + 3,4-Dihydroxy-L-phenylalanine + H2O (R02078, EC 1.10.3.1). Catalysed by polyphenol oxidase: 136453383, 136459190, 136471986, 136471991, 136471993, 136498406.
3-(4-Hydroxyphenyl)pyruvate <=> 2-Hydroxy-3-(4-hydroxyphenyl)propenoate (R03342, EC 5.3.2.1). Catalysed by phenylpyruvate tautomerase: 136483384, 136483416, 136504295, 136520185, 136529971.
Dopamine => 3,4-Dihydroxyphenylacetaldehyde. Dopamine + H2O + Oxygen <=> 3,4-Dihydroxyphenylacetaldehyde + Ammonia + Hydrogen peroxide (R04300, EC 1.4.3.21). Catalysed by primary-amine oxidase: 136467701, 136467711, 136490781, 136490787, 136494585, 136496779, 136542488, 136544464, 136547098.
3,4-Dihydroxyphenylethyleneglycol <=> 3,4-Dihydroxymandelaldehyde. 3,4-Dihydroxyphenylethyleneglycol + NAD+ <=> 3,4-Dihydroxymandelaldehyde + NADH + H+ (R04880, EC 1.1.1.1). Catalysed by S-(hydroxymethyl)glutathione dehydrogenase / alcohol dehydrogenase: 136467963, 136478337, 136478341, 136505665, 136505687, 136535126, 136540494, 136540495, 136542627, 136547251, 136547253; alcohol dehydrogenase class-P: 136456847, 136467389, 136481892, 136481971, 136484822, 136486693, 136518921, 136538408, 136538417, 136538432.

[Modules complete in this genome]
Tyrosine degradation, tyrosine => homogentisate (M00044)
